One subsystem of EMBL GEMs Ileibacterium massiliense Marseille P3115, a genome-scale metabolic model of Ileibacterium massiliense Marseille P3115: 15 reactions and 2 genes.
The model file names no subsystems; reactions are grouped by the subsystem or pathway that their identifiers have in BiGG, VMH, KEGG or MetaCyc, so a group may be only a fragment of its pathway.

reaction | equation | compartment | EC | gene rule | PMID
3-deoxy -D-manno-octulosonic -acid 8-phosphate synthase | D-Arabinose 5-phosphate + H2O + Phosphoenolpyruvate => 3-Deoxy-D-manno-octulosonate 8-phosphate + Phosphate | cytosol | 2.5.1.55 | - | -
3-deoxy-manno-octulosonate-8-phosphatase | H2O + 3-Deoxy-D-manno-octulosonate 8-phosphate => 3-Deoxy-D-manno-2-octulosonate + Phosphate | cytosol | 3.1.3.45 | - | -
3-deoxy-manno-octulosonate cytidylyltransferase | CTP + 3-Deoxy-D-manno-2-octulosonate => CMP-3-deoxy-D-manno-octulosonate + Diphosphate | cytosol | 2.7.7.38 | - | -
3-deoxy-D-manno-octulosonic acid transferase | CMP-3-deoxy-D-manno-octulosonate + 2,3,2'3'-Tetrakis(beta-hydroxymyristoyl)-D-glucosaminyl-1,6-beta-D-glucosamine 1,4'-bisphosphate => CMP + H+ + KDO-lipid IV(A) | cytosol | 2.4.99.12 | - | -
3-deoxy-D-manno-octulosonic acid transferase | CMP-3-deoxy-D-manno-octulosonate + KDO-lipid IV(A) => CMP + H+ + KDO(2)-lipid IV(A) | cytosol | 2.4.99.13 | - | -
Endotoxin Synthesis (lauroyl transferase) | Dodecanoyl-ACP (n-C12:0ACP) + KDO(2)-lipid IV(A) => Acyl carrier protein + KDO(2)-lipid IV(A) with laurate | cytosol | 2.3.1.241 | - | -
UDP-N-acetylglucosamine acyltransferase | (R)-3-Hydroxytetradecanoyl-[acyl-carrier protein] + UDP-N-acetyl-D-glucosamine <=> Acyl carrier protein + UDP-3-O-(3-hydroxytetradecanoyl)-N-acetylglucosamine | cytosol | 2.3.1.129 | - | -
UDP-3-O-acetylglucosamine deacetylase | H2O + UDP-3-O-(3-hydroxytetradecanoyl)-N-acetylglucosamine => Acetate + UDP-3-O-(3-hydroxytetradecanoyl)-D-glucosamine | cytosol | 3.5.1.108 | - | -
UDP-3-O-(3-hydroxymyristoyl)glucosamine acyltransferase | (R)-3-Hydroxytetradecanoyl-[acyl-carrier protein] + UDP-3-O-(3-hydroxytetradecanoyl)-D-glucosamine => Acyl carrier protein + H+ + UDP-2,3-bis(3-hydroxytetradecanoyl)glucosamine | cytosol | 2.3.1.191 | WP_071131984.1 | -
Lipid A disaccaride synthase | 2,3-Bis(3-hydroxytetradecanoyl)-beta-D-glucosaminyl 1-phosphate + UDP-2,3-bis(3-hydroxytetradecanoyl)glucosamine => H+ + Lipid A Disaccharide + UDP | cytosol | 2.4.1.182 | - | -
Tetraacyldisaccharide 4'kinase | ATP + Lipid A Disaccharide => ADP + H+ + 2,3,2'3'-Tetrakis(beta-hydroxymyristoyl)-D-glucosaminyl-1,6-beta-D-glucosamine 1,4'-bisphosphate | cytosol | 2.7.1.130 | - | -
UDP-sugar hydrolase | H2O + UDP-2,3-bis(3-hydroxytetradecanoyl)glucosamine => 2 H+ + 2,3-Bis(3-hydroxytetradecanoyl)-beta-D-glucosaminyl 1-phosphate + UMP | cytosol | 3.6.1.54 | - | -
Endotoxin Synthesis (myristoyl transferase) | KDO(2)-lipid IV(A) with laurate + Myristoyl-ACP (n-C14:0ACP) => Acyl carrier protein + KDO(2)-lipid (A) | cytosol | 2.3.1.243 | - | -
Lipid A transport via ABC system (periplasm) | ATP [cytosol] + H2O [cytosol] + KDO(2)-lipid (A) [cytosol] => ADP [cytosol] + H+ [cytosol] + Phosphate [cytosol] + KDO(2)-lipid (A) [periplasm] | several | - | WP_071132113.1 | -
Lipid A transport via vector (periplasm to extracellular) | KDO(2)-lipid (A) [periplasm] => KDO(2)-lipid (A) [extracellular space] | several | - | - | -

Genes: WP_071132113.1, WP_071131984.1

Subsystem: Lipopolysaccharide Biosynthesis / Recycling